stipitatate biosynthesis in Penicillium griseofulvum
Subsystem of Pgriseofulvum (Penicillium-GEMs), a genome-scale metabolic model of Penicillium griseofulvum. It holds 8 reactions and 8 genes.
The model file names no subsystems; reactions are grouped by the subsystem or pathway that their identifiers have in BiGG, VMH, KEGG or MetaCyc, so a group may be only a fragment of its pathway.

- acetyl-CoA + NADPH + S-adenosyl-L-methionine + 3 H+ + 3 malonyl-CoA → 3 CO2 + S-adenosyl-L-homocysteine + NADP+ + H2O + 3-methylorcinaldehyde + 4 coenzyme A in the CCO-CYTOSOL. no name ENZRXN-23993, encoded by KXG49005.1.
- H+ + oxygen + NAD(P)H + 3-methylorcinaldehyde → H2O + NAD(P)+ + (2R,6Z)-2-hydroxy-6-(hydroxymethylidene)-2,5-dimethylcyclohex-4-ene-1,3-dione in the CCO-CYTOSOL. no name ENZRXN-23994, encoded by KXG49006.1 or KXG49222.1.
- (2R,6Z)-2-hydroxy-6-(hydroxymethylidene)-2,5-dimethylcyclohex-4-ene-1,3-dione + 2-oxoglutarate + oxygen → CO2 + succinate + H2O + stipitaldehyde in the CCO-CYTOSOL. no name ENZRXN-23995, encoded by KXG46185.1 or KXG49113.1.
- stipitaldehyde + oxygen + H+ + NADPH → 1,6,8-trihydroxy-1H,3H-cyclohepta[c]furan-5-one + NADP+ + H2O in the CCO-CYTOSOL. no name ENZRXN-23996, encoded by KXG46521.1 or KXG52205.1 or KXG52262.1.
- 1,6,8-trihydroxy-1H,3H-cyclohepta[c]furan-5-one + NADPH + oxygen → stipitalide + 2 H2O + NADP+ in the CCO-CYTOSOL. no name RXN-16829, encoded by unknown gene.
- NADPH + oxygen + stipitalide + H+ → stipitaldehydate + NADP+ + H2O in the CCO-CYTOSOL. no name RXN-16830, encoded by unknown gene.
- H+ + oxygen + NADPH + stipitaldehydate → stipitatonate + NADP+ + 2 H2O in the CCO-CYTOSOL. no name RXN-16831, encoded by unknown gene.
- stipitatonate + H2O → stipitatate + CO2 + H+ in the CCO-CYTOSOL. no name ENZRXN-23997, encoded by unknown gene.